One subsystem of AGORA2 Slackia equolifaciens DSM 24851, a genome-scale metabolic model of Slackia equolifaciens DSM 24851, version 2.01: 5 reactions and 4 genes.

- Acetyl-CoA + L-glutamate → N-acetyl-L-glutamate(2-) + CoA + H+ in the cytosol. N-acetylglutamate synthase (EC 2.3.1.1), encoded by Slackia_equolifaciens_DSM_24851__.RAST.CDS.354.
- 2-acetamido-5-oxopentanoate + NADP+ + phosphate ⇌ N-acetyl-L-gamma-glutamyl phosphate(3-) + H+ + NADPH in the cytosol. N-acetyl-g-glutamyl-phosphate reductase (EC 1.2.1.38), encoded by Slackia_equolifaciens_DSM_24851__.RAST.CDS.355.
- L-Glutamate 5-semialdehyde → 1-Pyrroline-5-carboxylate + H2O + H+ in the cytosol. L-Glutamate 5-Semialdehyde Dehydratase (Spontaneous), no gene assigned.
- Carbamoyl phosphate + Ornithine ⇌ L-citrulline + H+ + phosphate in the cytosol. ornithine carbamoyltransferase (EC 2.1.3.3), encoded by Slackia_equolifaciens_DSM_24851__.RAST.CDS.240 or Slackia_equolifaciens_DSM_24851__.RAST.CDS.183.
- H+ + Ornithine → CO2 + Putrescine in the cytosol. Ornithine Decarboxylase (EC 4.1.1.17), no gene assigned.

Genes: Slackia_equolifaciens_DSM_24851__.RAST.CDS.354, Slackia_equolifaciens_DSM_24851__.RAST.CDS.355, Slackia_equolifaciens_DSM_24851__.RAST.CDS.240, Slackia_equolifaciens_DSM_24851__.RAST.CDS.183

Subsystem: Urea cycle